Organism: Halopseudomonas pachastrellae. Proteins placed by automatic annotation (unreviewed entries).

Sub-pathway: L-leucine from 3-methyl-2-oxobutanoate
Step 1 of 4: 2-isopropylmalate synthase (EC 2.3.3.13). Genes: leuA (BXT89_06925, A0A1S8DGI9), leuA (BXT89_10880, A0A1S8DGT2)
  3-methyl-2-oxobutanoate + acetyl-CoA + H2O = (2S)-2-isopropylmalate + CoA + H(+) [RHEA:21524]
Step 2 of 4: 3-isopropylmalate dehydratase (EC 4.2.1.33). Genes: leuC (BXT89_13375, A0A1S8DED2), leuD (BXT89_13370, A0A1S8DFK6)
  (2R,3S)-3-isopropylmalate = (2S)-2-isopropylmalate [RHEA:32287]
Step 3 of 4: 3-isopropylmalate dehydrogenase (EC 1.1.1.85). Genes: leuB (BXT89_13365, A0A1S8DEP6)
  (2R,3S)-3-isopropylmalate + NAD(+) = 4-methyl-2-oxopentanoate + CO2 + NADH [RHEA:32271]
Step 4 of 4: branched-chain-amino-acid transaminase (EC 2.6.1.42). Genes: ilvE (BXT89_05200, A0A1S8DHU7)
  L-leucine + 2-oxoglutarate = 4-methyl-2-oxopentanoate + L-glutamate [RHEA:18321]
  L-valine + 2-oxoglutarate = 3-methyl-2-oxobutanoate + L-glutamate [RHEA:24813]
  L-isoleucine + 2-oxoglutarate = (S)-3-methyl-2-oxopentanoate + L-glutamate [RHEA:24801]

Pathway: L-leucine biosynthesis (amino-acid biosynthesis) in Halopseudomonas pachastrellae.
